NADH dehydrogenase in Candidatus Peregrinibacteria bacterium

Genome GCA_016699145.1 (Other_Bacteria); 1 of 15 orthologous groups present.

- NuoE, NADH:ubiquinone oxidoreductase 24 kD subunit (chain E) (COG1905; EC 7.1.1.2): IPG41_01830 (QQR55279.1, 113 aa)
  a ubiquinone + NADH + 5 H(+)(in) = a ubiquinol + NAD(+) + 4 H(+)(out)
Not found in this genome: NuoB (COG0377), NuoD (COG0649), NuoK (COG0713), NuoA (COG0838), NuoJ (COG0839), NuoC (COG0852), NuoH (COG1005), NuoN (COG1007), NuoM (COG1008), NuoL (COG1009), NuoG (COG1034), NuoI (COG1143), NuoF (COG1894), NDUFA12 (COG3761)
